AMP biosynthesis via salvage pathway in Pullulanibacillus pueri

Class: Purine metabolism. Proteins placed by automatic annotation (unreviewed entries).

Sub-pathway: AMP from ADP
Step 1 of 1: adenylate kinase (EC 2.7.4.3). Genes: adk (GCM10007096_30480, A0A8J3EN34)
  AMP + ATP = 2 ADP [RHEA:12973]

Sub-pathway: AMP from adenine
Step 1 of 1: adenine phosphoribosyltransferase (EC 2.4.2.7). Genes: apt (GCM10007096_31910, A0A8J2ZY22)
  AMP + diphosphate = 5-phospho-alpha-D-ribose 1-diphosphate + adenine [RHEA:16609]
